AMP biosynthesis via de novo pathway in Nocardioides perillae

Class: Purine metabolism. Proteins placed by automatic annotation (unreviewed entries).

Sub-pathway: AMP from IMP
Step 1 of 2: adenylosuccinate synthase (EC 6.3.4.4). Genes: purA (BJ989_000857, A0A7Y9UJS7)
  IMP + L-aspartate + GTP = N(6)-(1,2-dicarboxyethyl)-AMP + GDP + phosphate + 2 H(+) [RHEA:15753]
Step 2 of 2: adenylosuccinate lyase (EC 4.3.2.2). Genes: BJ989_000862 (A0A7Y9RTG3)
  N(6)-(1,2-dicarboxyethyl)-AMP = fumarate + AMP [RHEA:16853]
  (2S)-2-[5-amino-1-(5-phospho-beta-D-ribosyl)imidazole-4-carboxamido]succinate = 5-amino-1-(5-phospho-beta-D-ribosyl)imidazole-4-carboxamide + fumarate [RHEA:23920]
